EMBL GEMs Frateuria terrea CGMCC 1 7053: Arginine and proline metabolism
Organism: Frateuria terrea CGMCC 1 7053
24 reactions and 22 genes.
The model file names no subsystems; reactions are grouped by the subsystem or pathway that their identifiers have in BiGG, VMH, KEGG or MetaCyc, so a group may be only a fragment of its pathway.

1. Acetylornithine deacetylase (ACODA), EC 3.5.1.16
   N2-Acetyl-L-ornithine + H2O -> Acetate + Ornithine  (cytosol)
   Genes: WP_091333147.1

2. Ornithine carbamoyltransferase (OCBT), EC 2.1.3.3
   Carbamoyl phosphate + Ornithine <-> L-Citrulline + H+ + Phosphate  (cytosol)
   Genes: WP_091333152.1

3. Argininosuccinate synthase (ARGSS), EC 6.3.4.5
   L-Aspartate + ATP + L-Citrulline -> AMP + N(omega)-(L-Arginino)succinate + H+ + Diphosphate  (cytosol)
   Genes: WP_091333149.1

4. Argininosuccinate lyase (ARGSL), EC 4.3.2.1
   N(omega)-(L-Arginino)succinate <-> L-Arginine + Fumarate  (cytosol)
   Genes: WP_091333138.1

5. Arginine decarboxylase (ARGDC), EC 4.1.1.19
   L-Arginine + H+ -> Agmatine + CO2  (cytosol)
   Genes: WP_091335553.1

6. Adenosylmethionine decarboxylase (ADMDC), EC 4.1.1.50
   S-Adenosyl-L-methionine + H+ -> S-Adenosylmethioninamine + CO2  (cytosol)
   Genes: WP_091334588.1

7. Spermidine synthase (SPMS), EC 2.5.1.16
   S-Adenosylmethioninamine + Putrescine -> 5-Methylthioadenosine + H+ + Spermidine  (cytosol)
   Genes: WP_091335550.1

8. 5  methylthioadenosine phosphorylase (MTAP), EC 2.4.2.28
   5-Methylthioadenosine + Phosphate -> Adenine + 5-Methylthio-5-deoxy-D-ribose 1-phosphate  (cytosol)
   Genes: WP_091340691.1

9. 5-methylthioribose-1-phosphate isomerase (MTRI), EC 5.3.1.23
   5-Methylthio-5-deoxy-D-ribose 1-phosphate <-> 5-Methylthio-5-deoxy-D-ribulose 1-phosphate  (cytosol)
   Genes: WP_091336513.1

10. 5-Methylthio-5-deoxy-D-ribulose 1-phosphate dehydratase (MDRPD), EC 4.2.1.109
   5-Methylthio-5-deoxy-D-ribulose 1-phosphate -> H2O + 2,3-diketo-5-methylthio-1-phosphopentane  (cytosol)
   Genes: WP_091336322.1

11. 2,3-diketo-5-methylthio-1-phosphopentane degradation reaction (DKMPPD)
   H2O + O2 + 2,3-diketo-5-methylthio-1-phosphopentane -> Formate + 2 H+ + Phosphate + 2-keto-4-methylthiobutyrate  (cytosol)

12. 2-keto-4-methylthiobutyrate transamination (UNK3), EC 2.6.1.5, 2.6.1.57
   L-Glutamate + 2-keto-4-methylthiobutyrate -> 2-Oxoglutarate + L-Methionine  (cytosol)
   Genes: WP_091334936.1

13. 4-aminobutyrate transaminase (ABTA), EC 2.6.1.19
   4-Aminobutanoate + 2-Oxoglutarate -> L-Glutamate + Succinic semialdehyde  (cytosol)
   Genes: WP_091333343.1 or WP_091333650.1

14. N-acetylglutamate synthase (ACGS), EC 2.3.1.1
   Acetyl-CoA + L-Glutamate -> N-Acetyl-L-glutamate + Coenzyme A + H+  (cytosol)

15. Acetylornithine transaminase (ACOTA), EC 2.6.1.11
   N2-Acetyl-L-ornithine + 2-Oxoglutarate <-> N-Acetyl-L-glutamate 5-semialdehyde + L-Glutamate  (cytosol)
   Genes: WP_091333650.1 or WP_091337526.1

16. Succinate-semialdehyde dehydrogenase (NAD) (SSALx), EC 1.2.1.24
   H2O + Nicotinamide adenine dinucleotide + Succinic semialdehyde -> 2 H+ + Nicotinamide adenine dinucleotide - reduced + Succinate  (cytosol)
   Genes: WP_091332737.1

17. Succinate-semialdehyde dehydrogenase (NADP) (SSALy), EC 1.2.1.79
   H2O + Nicotinamide adenine dinucleotide phosphate + Succinic semialdehyde -> 2 H+ + Nicotinamide adenine dinucleotide phosphate - reduced + Succinate  (cytosol)
   Genes: WP_091332737.1

18. Putrescine Transaminase (PTRCTA), EC 2.6.1.82
   2-Oxoglutarate + Putrescine -> 4-Aminobutanal + L-Glutamate  (cytosol)
   Genes: WP_091333343.1

19. Aminopeptidase (pro-gly) (AMPTASEPG)
   H2O + L-Prolinylglycine -> Glycine + L-Proline  (cytosol)
   Genes: WP_091338327.1 or WP_091338925.1 or WP_091339766.1

20. Proline dehydrogenase (PROD2), EC 1.5.99.8
   Flavin adenine dinucleotide oxidized + L-Proline -> 1-Pyrroline-5-carboxylate + Flavin adenine dinucleotide reduced + H+  (cytosol)
   Genes: WP_091337893.1

21. 1-pyrroline-5-carboxylate dehydrogenase (P5CD), EC 1.5.1.12
   1-Pyrroline-5-carboxylate + 2 H2O + Nicotinamide adenine dinucleotide -> L-Glutamate + H+ + Nicotinamide adenine dinucleotide - reduced  (cytosol)
   Genes: WP_091337893.1

22. Pyrroline-5-carboxylate reductase (P5CR), EC 1.5.1.2
   1-Pyrroline-5-carboxylate + 2 H+ + Nicotinamide adenine dinucleotide phosphate - reduced -> Nicotinamide adenine dinucleotide phosphate + L-Proline  (cytosol)
   Genes: WP_091340617.1

23. Arginine decarboxylase (ARGDCpp), EC 4.1.1.19
   L-Arginine + H+ -> Agmatine + CO2  (periplasm)
   Genes: WP_091335553.1

24. Carbamoyl-phosphate synthase (glutamine-hydrolysing) (CBPS), EC 6.3.5.5
   2 ATP + L-Glutamine + H2O + Bicarbonate -> 2 ADP + Carbamoyl phosphate + L-Glutamate + 2 H+ + Phosphate  (cytosol)
   Genes: WP_091336424.1 or WP_091336426.1 or (WP_091336424.1 and WP_091336426.1)

Genes: WP_091333343.1, WP_091333650.1, WP_091333147.1, WP_091337526.1, WP_091334588.1, WP_091338327.1, WP_091338925.1, WP_091339766.1, WP_091335553.1, WP_091333138.1, WP_091333149.1, WP_091336424.1, WP_091336426.1, WP_091336322.1, WP_091340691.1, WP_091336513.1, WP_091333152.1, WP_091337893.1, WP_091340617.1, WP_091335550.1, WP_091332737.1, WP_091334936.1